MapMan bin: Protein biosynthesis > ribosome biogenesis > ribosome assembly
Species: Chara braunii
Database: MapMan bin assignment (PLAZA 5.0)
Identifier: 17.1.4
Parent bin: Protein biosynthesis > ribosome biogenesis
Child terms with annotated genes: Protein biosynthesis > ribosome biogenesis > ribosome assembly > ribosomal protein arginine N-methyltransferase (PRMT3) (1)

Protein biosynthesis > ribosome biogenesis > ribosome assembly > ribosomal protein arginine N-methyltransferase (PRMT3) (1):
CBR_g3764
